Lactobacillus futsaii JCM 17355 (Tjmoutinho/Lactobacillus): Naphthalene degradation
Organism: Companilactobacillus futsaii
7 reactions and 4 genes.
The model file names no subsystems; reactions are grouped by the subsystem or pathway that their identifiers have in BiGG, VMH, KEGG or MetaCyc, so a group may be only a fragment of its pathway.

1. rxn04723 (rxn04723_c), EC 1.2.1.-
   H2O + NAD + 3-Methylsalicylaldehyde <=> NADH + 2 H+ + 3-Methylsalicylate  (cytosol)
   Genes: 1423818_._3_._peg_._1719

2. (2-naphthyl)methanol:NAD+ oxidoreductase (rxn04736_c), EC 1.1.1.1
   NAD + (2-Naphthyl)methanol <=> NADH + H+ + 2-Naphthaldehyde  (cytosol)
   Genes: 1423818_._3_._peg_._1224 or 1423818_._3_._peg_._2244 or 1423818_._3_._peg_._50

3. rxn04737 (rxn04737_c), EC 1.2.1.-
   H2O + NAD + 2-Naphthaldehyde <=> NADH + 2 H+ + 2-Naphthoic acid  (cytosol)
   Genes: 1423818_._3_._peg_._1719

4. salicylaldehyde:NAD+ oxidoreductase (rxn02107_c), EC 1.2.1.-, 1.2.1.65
   H2O + NAD + Salicylaldehyde <=> NADH + 2 H+ + SALC  (cytosol)
   Genes: 1423818_._3_._peg_._1719

5. 1-hydroxymethylnaphthalene:NAD+ oxidoreductase (rxn04726_c), EC 1.1.1.1
   NAD + 1-Naphthalenemethanol <=> NADH + H+ + 1-Naphthaldehyde  (cytosol)
   Genes: 1423818_._3_._peg_._1224 or 1423818_._3_._peg_._2244 or 1423818_._3_._peg_._50

6. rxn04727 (rxn04727_c), EC 1.2.1.-
   H2O + NAD + 1-Naphthaldehyde <=> NADH + 2 H+ + 1-Naphthoic acid  (cytosol)
   Genes: 1423818_._3_._peg_._1719

7. rxn04744 (rxn04744_c), EC 1.2.1.-
   H2O + NAD + 4-Hydroxymethylsalicylaldehyde <=> NADH + 2 H+ + 4-Hydroxymethylsalicylate  (cytosol)
   Genes: 1423818_._3_._peg_._1719